# Phytohormone action

Organism: Eragrostis curvula
Source: MapMan bin assignment (PLAZA 5.0)

Phytohormone action > abscisic acid (47):
EJB05_00303, EJB05_03895, EJB05_04108, EJB05_04127, EJB05_04128, EJB05_04129, EJB05_04130, EJB05_04131, EJB05_07197, EJB05_10407, EJB05_13038, EJB05_13080, EJB05_13088, EJB05_13089, EJB05_13694, EJB05_13743, EJB05_15045, EJB05_15572, EJB05_15573, EJB05_16070, EJB05_19649, EJB05_23871, EJB05_23988, EJB05_24935, EJB05_25115,
EJB05_31777, EJB05_32980, EJB05_35405, EJB05_36651, EJB05_37777, EJB05_39418, EJB05_40706, EJB05_40745, EJB05_41263, EJB05_41275, EJB05_41363, EJB05_41364, EJB05_41905, EJB05_43154, EJB05_43301, EJB05_47058, EJB05_48725, EJB05_55643, EJB05_56642, EJB05_56744, EJB05_56931, EJB05_58096

Phytohormone action > signalling peptides (153):
EJB05_42032, EJB05_47065, EJB05_17982, EJB05_05776, EJB05_32186, EJB05_45294, EJB05_42533, EJB05_05778, EJB05_43473, EJB05_53127, EJB05_33305, EJB05_31251, EJB05_46783, EJB05_00937, EJB05_34176, EJB05_23091, EJB05_01718, EJB05_28169, EJB05_04336, EJB05_03275, EJB05_05231, EJB05_54103, EJB05_10596, EJB05_14473, EJB05_40095,
EJB05_14463, EJB05_02248, EJB05_16177, EJB05_00919, EJB05_31158, EJB05_52835, EJB05_02281, EJB05_35290, EJB05_33024, EJB05_56344, EJB05_47910, EJB05_20103, EJB05_21824, EJB05_25485, EJB05_41643, EJB05_05695, EJB05_26161, EJB05_39863, EJB05_53124, EJB05_04751, EJB05_07460, EJB05_29517, EJB05_35639, EJB05_05769, EJB05_05771,
EJB05_33050, EJB05_03959, EJB05_42118, EJB05_45786, EJB05_20544, EJB05_05723, EJB05_15617, EJB05_33237, EJB05_16507, EJB05_39136, EJB05_18249, EJB05_37659, EJB05_53134, EJB05_53707, EJB05_33228, EJB05_39818, EJB05_34900, EJB05_48112, EJB05_01286, EJB05_33060, EJB05_34836, EJB05_27520, EJB05_41402, EJB05_00066, EJB05_16504,
EJB05_41399, EJB05_16195, EJB05_27301, EJB05_42117, EJB05_53130, EJB05_30207, EJB05_13355, EJB05_09239, EJB05_03097, EJB05_14398, EJB05_31027, EJB05_40883, EJB05_36017, EJB05_29792, EJB05_33366, EJB05_00078, EJB05_35646, EJB05_40719, EJB05_46133, EJB05_57038, EJB05_00921, EJB05_33025, EJB05_53097, EJB05_27111, EJB05_26125,
EJB05_38868, EJB05_36878, EJB05_42534, EJB05_30525, EJB05_23995, EJB05_17959, EJB05_22373, EJB05_12448, EJB05_42531, EJB05_55854, EJB05_03870, EJB05_40412, EJB05_19820, EJB05_04764, EJB05_53089, EJB05_31017, EJB05_39061, EJB05_30529, EJB05_18598, EJB05_11490, EJB05_46135, EJB05_33348, EJB05_53096, EJB05_48602, EJB05_33061,
EJB05_42512, EJB05_42508, EJB05_17491, EJB05_04380, EJB05_32244, EJB05_43006, EJB05_56485, EJB05_28057, EJB05_07934, EJB05_14328, EJB05_33291, EJB05_34839, EJB05_48717, EJB05_48622, EJB05_55858, EJB05_40135, EJB05_14673, EJB05_28453, EJB05_35289, EJB05_00079, EJB05_34837, EJB05_42113, EJB05_14810, EJB05_37577, EJB05_48603,
EJB05_17493, EJB05_42635, EJB05_34911

Phytohormone action > auxin (143):
EJB05_00337, EJB05_00538, EJB05_00543, EJB05_02006, EJB05_02483, EJB05_02689, EJB05_04010, EJB05_04567, EJB05_05576, EJB05_05579, EJB05_05932, EJB05_06035, EJB05_07303, EJB05_07752, EJB05_07938, EJB05_08165, EJB05_08652, EJB05_09361, EJB05_10245, EJB05_11482, EJB05_12919, EJB05_13052, EJB05_13064, EJB05_15422, EJB05_15463,
EJB05_16611, EJB05_16613, EJB05_16643, EJB05_16644, EJB05_16723, EJB05_16874, EJB05_17035, EJB05_17202, EJB05_17445, EJB05_17448, EJB05_17697, EJB05_17924, EJB05_18561, EJB05_19196, EJB05_19317, EJB05_20006, EJB05_20008, EJB05_20111, EJB05_20840, EJB05_21039, EJB05_24955, EJB05_28357, EJB05_28358, EJB05_28411, EJB05_28662,
EJB05_28666, EJB05_28672, EJB05_28673, EJB05_28678, EJB05_28680, EJB05_29019, EJB05_29020, EJB05_29028, EJB05_29673, EJB05_29862, EJB05_29894, EJB05_30971, EJB05_30977, EJB05_31073, EJB05_31171, EJB05_31274, EJB05_32067, EJB05_32112, EJB05_32328, EJB05_32345, EJB05_32669, EJB05_32671, EJB05_32724, EJB05_32904, EJB05_32918,
EJB05_33129, EJB05_33140, EJB05_33242, EJB05_33300, EJB05_33308, EJB05_33358, EJB05_33367, EJB05_33863, EJB05_35048, EJB05_36236, EJB05_36250, EJB05_36415, EJB05_36546, EJB05_36748, EJB05_36749, EJB05_37631, EJB05_37681, EJB05_38251, EJB05_38292, EJB05_39126, EJB05_39954, EJB05_40039, EJB05_41060, EJB05_41082, EJB05_41439,
EJB05_41828, EJB05_42227, EJB05_42232, EJB05_42440, EJB05_43178, EJB05_43548, EJB05_43549, EJB05_43653, EJB05_43877, EJB05_43894, EJB05_43895, EJB05_43896, EJB05_43904, EJB05_43914, EJB05_44482, EJB05_45526, EJB05_45534, EJB05_45841, EJB05_46026, EJB05_47060, EJB05_47580, EJB05_48098, EJB05_48099, EJB05_50094, EJB05_51271,
EJB05_51300, EJB05_53370, EJB05_53392, EJB05_53660, EJB05_54024, EJB05_54124, EJB05_54837, EJB05_55135, EJB05_55286, EJB05_55910, EJB05_56025, EJB05_56157, EJB05_56470, EJB05_56759, EJB05_56765, EJB05_57233, EJB05_57238, EJB05_58040

Phytohormone action > brassinosteroid (39):
EJB05_03769, EJB05_23294, EJB05_08124, EJB05_40251, EJB05_17858, EJB05_31211, EJB05_02204, EJB05_24998, EJB05_11590, EJB05_56041, EJB05_24755, EJB05_33034, EJB05_32979, EJB05_21130, EJB05_05422, EJB05_32486, EJB05_03786, EJB05_32521, EJB05_07438, EJB05_48709, EJB05_33947, EJB05_56479, EJB05_00293, EJB05_09444, EJB05_55045,
EJB05_37653, EJB05_04917, EJB05_05746, EJB05_03806, EJB05_32536, EJB05_23548, EJB05_33064, EJB05_23539, EJB05_31224, EJB05_29617, EJB05_31179, EJB05_23093, EJB05_09437, EJB05_11569

Phytohormone action > cytokinin (102):
EJB05_38661 EJB05_05987 EJB05_48666 EJB05_52826 EJB05_17020 EJB05_08299 EJB05_17882 EJB05_43786 EJB05_27283 EJB05_51007 EJB05_27284 EJB05_30679 EJB05_57042 EJB05_49268 EJB05_19960 EJB05_55633 EJB05_51574 EJB05_56248 EJB05_28015 EJB05_21725 EJB05_44136 EJB05_04853 EJB05_51600 EJB05_05043 EJB05_55281
EJB05_38213 EJB05_49894 EJB05_48674 EJB05_49888 EJB05_40673 EJB05_51371 EJB05_51362 EJB05_43793 EJB05_43176 EJB05_31077 EJB05_38671 EJB05_45936 EJB05_49892 EJB05_33152 EJB05_55209 EJB05_49269 EJB05_22391 EJB05_22390 EJB05_07486 EJB05_35358 EJB05_27294 EJB05_36880 EJB05_16771 EJB05_20703 EJB05_30991
EJB05_48776 EJB05_41328 EJB05_29626 EJB05_22107 EJB05_41720 EJB05_03674 EJB05_49895 EJB05_40102 EJB05_17267 EJB05_21940 EJB05_03896 EJB05_10711 EJB05_21280 EJB05_44096 EJB05_02210 EJB05_01959 EJB05_17881 EJB05_28520 EJB05_55024 EJB05_56722 EJB05_52595 EJB05_33136 EJB05_38704 EJB05_54025 EJB05_27995
EJB05_49887 EJB05_50961 EJB05_05024 EJB05_00862 EJB05_49907 EJB05_04569 EJB05_09068 EJB05_19395 EJB05_35269 EJB05_42466 EJB05_20681 EJB05_16141 EJB05_21981 EJB05_24887 EJB05_36752 EJB05_48664 EJB05_18044 EJB05_30349 EJB05_53665 EJB05_04863 EJB05_38700 EJB05_16552 EJB05_49132 EJB05_49893 EJB05_47679
EJB05_09063 EJB05_27293

Phytohormone action > ethylene (55):
EJB05_04001, EJB05_04006, EJB05_04997, EJB05_05009, EJB05_05013, EJB05_06995, EJB05_10469, EJB05_13433, EJB05_14922, EJB05_15268, EJB05_15326, EJB05_16052, EJB05_17251, EJB05_17728, EJB05_19164, EJB05_20222, EJB05_20240, EJB05_21136, EJB05_21217, EJB05_21240, EJB05_21907, EJB05_24726, EJB05_24727, EJB05_24837, EJB05_27536,
EJB05_28759, EJB05_31044, EJB05_32864, EJB05_33566, EJB05_33872, EJB05_33874, EJB05_36641, EJB05_37683, EJB05_37738, EJB05_39615, EJB05_41332, EJB05_41481, EJB05_41495, EJB05_43264, EJB05_43273, EJB05_44104, EJB05_44145, EJB05_46751, EJB05_47170, EJB05_47195, EJB05_48386, EJB05_50041, EJB05_50798, EJB05_51843, EJB05_53474,
EJB05_54892, EJB05_55613, EJB05_56469, EJB05_56845, EJB05_57759

Phytohormone action > gibberellin (55):
EJB05_01657, EJB05_02005, EJB05_02007, EJB05_03678, EJB05_04943, EJB05_06567, EJB05_07200, EJB05_07201, EJB05_08778, EJB05_08829, EJB05_08830, EJB05_09593, EJB05_15119, EJB05_15177, EJB05_15800, EJB05_16931, EJB05_18208, EJB05_21112, EJB05_21141, EJB05_21153, EJB05_21155, EJB05_21165, EJB05_21166, EJB05_21175, EJB05_21801,
EJB05_22720, EJB05_25828, EJB05_29859, EJB05_29861, EJB05_30663, EJB05_31167, EJB05_32563, EJB05_32986, EJB05_33248, EJB05_33254, EJB05_35575, EJB05_35593, EJB05_36059, EJB05_36144, EJB05_36518, EJB05_36823, EJB05_39329, EJB05_39330, EJB05_39332, EJB05_40039, EJB05_41315, EJB05_41316, EJB05_44166, EJB05_45337, EJB05_46688,
EJB05_46702, EJB05_47626, EJB05_53377, EJB05_53728, EJB05_57686

Phytohormone action > jasmonic acid (28):
EJB05_42646, EJB05_18396, EJB05_07473, EJB05_07470, EJB05_38418, EJB05_41569, EJB05_11277, EJB05_05706, EJB05_07234, EJB05_53691, EJB05_46622, EJB05_48381, EJB05_06022, EJB05_41566, EJB05_24873, EJB05_50652, EJB05_05713, EJB05_46621, EJB05_07828, EJB05_35775, EJB05_32628, EJB05_41567, EJB05_07468, EJB05_36311, EJB05_08119,
EJB05_24687, EJB05_02271, EJB05_06161

Phytohormone action > salicylic acid (9):
EJB05_05271, EJB05_05277, EJB05_16858, EJB05_25436, EJB05_31016, EJB05_31026, EJB05_39592, EJB05_39593, EJB05_42755

Phytohormone action > strigolactone (28):
EJB05_02359, EJB05_07653, EJB05_08560, EJB05_08572, EJB05_17002, EJB05_17004, EJB05_17307, EJB05_17310, EJB05_17312, EJB05_20379, EJB05_20391, EJB05_24902, EJB05_27554, EJB05_28546, EJB05_30060, EJB05_36782, EJB05_37487, EJB05_38042, EJB05_38474, EJB05_40544, EJB05_40979, EJB05_46195, EJB05_50803, EJB05_51485, EJB05_53201,
EJB05_55729, EJB05_55730, EJB05_55744

Identifier: 11
Child terms with annotated genes: Phytohormone action > abscisic acid (47); Phytohormone action > signalling peptides (153); Phytohormone action > auxin (143); Phytohormone action > brassinosteroid (39); Phytohormone action > cytokinin (102); Phytohormone action > ethylene (55); Phytohormone action > gibberellin (55); Phytohormone action > jasmonic acid (28); Phytohormone action > salicylic acid (9); Phytohormone action > strigolactone (28)
